EMBL GEMs Salimicrobium halophilum DSM 4771: Amino Acid Metabolism
Organism: Salimicrobium halophilum DSM 4771
3 reactions and 2 genes.
The model file names no subsystems; reactions are grouped by the subsystem or pathway that their identifiers have in BiGG, VMH, KEGG or MetaCyc, so a group may be only a fragment of its pathway.

reaction | equation | compartment | EC | gene rule | PMID
L-alanine dehydrogenase | L-Alanine + H2O + NAD+ → H+ + NADH + Ammonium + Pyruvate | cytosol | 1.4.1.1 | WP_093193394.1 | -
Pyridoxal-5-phosphate synthase | Glyceraldehyde 3-phosphate + L-Glutamine + Alpha-D-Ribose 5-phosphate → L-Glutamate + H+ + 3 H2O + Phosphate + Pyridoxal 5'-phosphate | cytosol | - | - | -
Ornithine transacetylase | N2-Acetyl-L-ornithine + L-Glutamate ⇌ N-Acetyl-L-glutamate + Ornithine | cytosol | 2.3.1.35 | WP_093193625.1 | -